A KEGG organism pathway
Organism: Nocardiopsis gilva (Prokaryotes > Bacteria > Actinomycetota > Nocardiopsis)
The steps and any description are KEGG's general ones. This genome's genes are matched to them by orthology.

[Reaction sequence 1]
Step 1: D-Fructose 6-phosphate <=> D-Mannose 6-phosphate. D-Mannose 6-phosphate <=> D-Fructose 6-phosphate (R00772, EC 5.3.1.8). Catalysed by mannose-6-phosphate isomerase: manA (CDO52_10705).
Step 2: D-Mannose 6-phosphate <=> D-Mannose 1-phosphate (R01818, EC 5.4.2.8). Catalysed by phosphomannomutase: CDO52_24210, CDO52_21140; mannose-1-phosphate guanylyltransferase / phosphomannomutase: CDO52_13600.
Step 3: D-Mannose 1-phosphate => GDP-mannose. GTP + D-Mannose 1-phosphate <=> Diphosphate + GDP-mannose (R00885, EC 2.7.7.13). Catalysed by mannose-1-phosphate guanylyltransferase / phosphomannomutase: CDO52_13600.

[Further reactions]
- D-Fructose => D-Fructose 6-phosphate. ATP + D-Fructose <=> ADP + D-Fructose 6-phosphate (R00760, EC 2.7.1.4). Catalysed by fructokinase: CDO52_22075.
- D-Fructose 6-phosphate => D-Fructose 1,6-bisphosphate. ATP + D-Fructose 6-phosphate <=> ADP + D-Fructose 1,6-bisphosphate (R00756, EC 2.7.1.11). Catalysed by ATP-dependent phosphofructokinase / diphosphate-dependent phosphofructokinase: CDO52_11700.
- D-Fructose 1,6-bisphosphate => D-Fructose 6-phosphate. D-Fructose 1,6-bisphosphate + H2O <=> D-Fructose 6-phosphate + Orthophosphate (R00762, EC 3.1.3.11). Catalysed by fructose-1,6-bisphosphatase II: glpX (CDO52_06755).
- D-Fructose 6-phosphate <=> D-Fructose 1,6-bisphosphate. Diphosphate + D-Fructose 6-phosphate <=> Orthophosphate + D-Fructose 1,6-bisphosphate (R00764, EC 2.7.1.90). Catalysed by ATP-dependent phosphofructokinase / diphosphate-dependent phosphofructokinase: CDO52_11700.
- D-Fructose 1,6-bisphosphate <=> D-Glyceraldehyde 3-phosphate. D-Fructose 1,6-bisphosphate <=> Glycerone phosphate + D-Glyceraldehyde 3-phosphate (R01068, EC 4.1.2.13). Catalysed by fructose-bisphosphate aldolase, class II: CDO52_01080.
- D-Glyceraldehyde 3-phosphate <=> Glycerone phosphate (R01015, EC 5.3.1.1). Catalysed by triosephosphate isomerase (TIM): CDO52_18835.
- D-Fructose 1-phosphate <=> Glycerone phosphate + D-Glyceraldehyde (R02568, EC 4.1.2.13). Catalysed by fructose-bisphosphate aldolase, class II: CDO52_01080.
- alpha-D-Glucose <=> D-Fructose (R00878, EC 5.3.1.5). Catalysed by xylose isomerase: CDO52_16670.
- D-Sorbitol => alpha-D-Glucose. D-Sorbitol + Oxygen <=> alpha-D-Glucose + Hydrogen peroxide (R11620, EC 1.1.3.41). Catalysed by alditol oxidase: CDO52_16650.
- L-Fuculose 1-phosphate => (S)-Lactaldehyde + Glycerone phosphate. L-Fuculose 1-phosphate <=> Glycerone phosphate + (S)-Lactaldehyde (R02262, EC 4.1.2.17). Catalysed by L-fuculose-phosphate aldolase: CDO52_03535.
- D-Allose 6-phosphate <=> D-Allulose 6-phosphate (R09030, EC 5.3.1.6). Catalysed by ribose 5-phosphate isomerase B: CDO52_20405, CDO52_20975.
- D-Mannitol 1-phosphate <=> Mannitol. D-Mannitol 1-phosphate + H2O <=> Mannitol + Orthophosphate (R02167, EC 3.1.3.22). Catalysed by mannitol-1-/sugar-/sorbitol-6-phosphatase: CDO52_15020, CDO52_24055.
- Mannitol => D-Mannitol 1-phosphate. Protein N(pi)-phospho-L-histidine + Mannitol <=> Protein histidine + D-Mannitol 1-phosphate (R02704, EC 2.7.1.197). Catalysed by mannitol PTS system EIICBA or EIICB component: CDO52_15505.

The pathway described above: Fructose and mannose metabolism - Nocardiopsis gilva
KEGG pathway ngv00051
Class: Metabolism > Carbohydrate metabolism

[Modules complete in this genome]
- GDP-Man biosynthesis, Fru-6P => GDP-Man (M01000)
